Glycolysis in Metarhizium guizhouense ARSEF 977

Class: Carbohydrate degradation. Proteins placed by automatic annotation (unreviewed entries).

Sub-pathway: D-glyceraldehyde 3-phosphate and glycerone phosphate from D-glucose
Step 1 of 4: hexokinase (EC 2.7.1.1). Genes: MGU_02857 (A0A0B4HDB2)
  a D-hexose + ATP = a D-hexose 6-phosphate + ADP + H(+) [RHEA:22740]
  D-fructose + ATP = D-fructose 6-phosphate + ADP + H(+) [RHEA:16125]
Step 2 of 4: glucose-6-phosphate isomerase (EC 5.3.1.9). Genes: pgi (MGU_04339, A0A0B4HGK0)
  alpha-D-glucose 6-phosphate = beta-D-fructose 6-phosphate [RHEA:11816]
Step 3 of 4: 6-phosphofructokinase (EC 2.7.1.11). Genes: MGU_03373 (A0A0B4H462)
  beta-D-fructose 6-phosphate + ATP = beta-D-fructose 1,6-bisphosphate + ADP + H(+) [RHEA:16109]
Step 4 of 4: fructose-bisphosphate aldolase (EC 4.1.2.13). Genes: MGU_06530 (A0A0B4GUQ2)
  beta-D-fructose 1,6-bisphosphate = D-glyceraldehyde 3-phosphate + dihydroxyacetone phosphate [RHEA:14729]

Sub-pathway: D-glyceraldehyde 3-phosphate from glycerone phosphate
Step 1 of 1: triose-phosphate isomerase (EC 5.3.1.1). Genes: MGU_07477 (A0A0B4H6M3), MGU_02301 (A0A0B4I9M9)
  D-glyceraldehyde 3-phosphate = dihydroxyacetone phosphate [RHEA:18585]

Sub-pathway: pyruvate from D-glyceraldehyde 3-phosphate
Step 1 of 5: glyceraldehyde-3-phosphate dehydrogenase (phosphorylating) (EC 1.2.1.12); glyceraldehyde-3-phosphate dehydrogenase (NAD(P)(+)) (phosphorylating) (EC 1.2.1.59). Genes: MGU_01472 (A0A0B4HGZ7)
  D-glyceraldehyde 3-phosphate + phosphate + NAD(+) = (2R)-3-phospho-glyceroyl phosphate + NADH + H(+) [RHEA:10300]
Step 3 of 5: phosphoglycerate mutase (2,3-diphosphoglycerate-dependent) (EC 5.4.2.11); phosphoglycerate mutase (2,3-diphosphoglycerate-independent) (EC 5.4.2.12). Genes: MGU_04747 (A0A0B4H8E5)
  (2R)-2-phosphoglycerate = (2R)-3-phosphoglycerate [RHEA:15901]
Step 4 of 5: phosphopyruvate hydratase (EC 4.2.1.11). Genes: MGU_06482 (A0A0B4GGZ4)
  (2R)-2-phosphoglycerate = phosphoenolpyruvate + H2O [RHEA:10164]

Not placed at a step:
Other members. Genes: MGU_00494 (A0A0B4GZA2), MGU_01242 (A0A0B4HQA2), MGU_03289 (A0A0B4I8S9)
